Pentose phosphate pathway in uncultured Gardnerella sp.
Subsystem of 293424.9 (emmamglass/bacterialvaginosis_interactions), a genome-scale metabolic model of uncultured Gardnerella sp.. It holds 13 reactions and 15 genes.
The model file names no subsystems; reactions are grouped by the subsystem or pathway that their identifiers have in BiGG, VMH, KEGG or MetaCyc, so a group may be only a fragment of its pathway.
The model names genes by KEGG entries, such as phau:PH4a_17015. These are probably homologs, not this organism's own genes.

1. Ribokinase (rxn33469_c), EC 2.7.1.15
   D-Ribose + ATP ⇌ ADP + H+ + ribose-5-phosphate  (cytosol)
   Genes: phau:PH4a_17015

2. 5-phosphoribose isomerase (rxn38284_c), EC 5.3.1.6
   ribose-5-phosphate ⇌ D-Ribulose5-phosphate  (cytosol)
   Genes: gva:HMPREF0424_0296

3. Erythrose-4-Phosphate Epimerase (rxn28146_c), EC 5.1.3.1
   D-Ribulose5-phosphate ⇌ D-Xylulose5-phosphate  (cytosol)
   Genes: gva:HMPREF0424_0803

4. D-Xylulose 5-Phosphate D-Glyceraldehyde-3-Phosphate-Lyase (Adding Phosphate; Acetyl-Phosphate-Forming) (rxn01187_c), EC 4.1.2.22, 4.1.2.9
   Phosphate + D-Xylulose5-phosphate → H2O + Glyceraldehyde3-phosphate + Acetylphosphate  (cytosol)
   Genes: gvg:HMPREF0421_20576

5. Transketolase (rxn34273_c), EC 2.2.1.1
   D-Xylulose5-phosphate + alpha-D-Ribose 5-phosphate ⇌ Sedoheptulose7-phosphate + Glyceraldehyde3-phosphate  (cytosol)
   Genes: apv:Apar_0129 or gva:HMPREF0424_0902

6. D-Fructose 6-phosphate:D-glyceraldehyde-3-phosphate glycolaldehyde transferase (rxn27536_c), EC 2.2.1.1
   D-Xylulose5-phosphate + D-Erythrose4-phosphate ⇌ Glyceraldehyde3-phosphate + 6-O-phosphonato-beta-D-fructofuranose  (cytosol)
   Genes: apv:Apar_0129 or gva:HMPREF0424_0902

7. Transaldolase (rxn33318_c), EC 2.2.1.2
   Glyceraldehyde3-phosphate + Sedoheptulose7-phosphate ⇌ D-fructose-6-phosphate + D-Erythrose4-phosphate  (cytosol)
   Genes: gvg:HMPREF0421_20790

8. Phosphogluconate Dehydrogenase (Decarboxylating) (rxn38009_c), EC 1.1.1.351, 1.1.1.44
   6-Phospho-D-gluconate + NADP ⇌ NADPH + CO2 + D-Ribulose5-phosphate  (cytosol)
   Genes: gva:HMPREF0424_0180 or snu:SPNA45_01674

9. 5-phosphoribose pyrophosphorylase (rxn38273_c), EC 2.7.6.1
   ATP + ribose-5-phosphate ⇌ AMP + H+ + PRPP  (cytosol)
   Genes: gva:HMPREF0424_1175 or gva:HMPREF0424_1015

10. Deoxyribokinase (rxn01987_c), EC 2.7.1.15
   deoxyribose-5-phosphate + ADP + H+ ⇌ Thyminose + ATP  (cytosol)
   Genes: phau:PH4a_17015

11. Phosphoglucomutase (rxn34262_c), EC 5.4.2.2, 5.4.2.7
   Ribose 1-phosphate ⇌ alpha-D-Ribose 5-phosphate  (cytosol)
   Genes: salx:SALLE_v1c03860 or gvg:HMPREF0421_20388

12. 6-phosphoglucose dehydrogenase (rxn38115_c), EC 1.1.1.49
   beta-D-Glucose 6-phosphate + NADP ⇌ 6-phospho-D-glucono-1-5-lactone + NADPH + H+  (cytosol)
   Genes: gva:HMPREF0424_0185

13. 6-Phosphogluconolactonase (rxn19018_c), EC 3.1.1.31
   H2O + 6-phospho-D-glucono-1-5-lactone ⇌ H+ + 6-Phospho-D-gluconate  (cytosol)
   Genes: gva:HMPREF0424_0183